Polycomb repressive complex - Penaeus japonicus (kuruma prawn)
KEGG pathway pja03083
Organism: Penaeus japonicus (kuruma prawn) (Eukaryotes > Animals > other Arthropods > Crustaceans)
Derived from the reference map by orthology, which does not show that the pathway is active here.
Class: Genetic Information Processing > Chromosome

## Genes
122252235: S-phase kinase-associated protein 1 isoform X1 [K03094]
SkpA (122260000): S-phase kinase-associated protein 1 isoform X1 [K03094]
CkIIbeta (122248017): casein kinase II subunit beta isoform X1 [K03115]
Max (122252714): protein max-like isoform X1 [K04453]
nej (122243702): CREB-binding protein-like isoform X1 [K04498; EC 2.3.1.48]
Dp (122258714): transcription factor Dp-1-like isoform X1 [K04683]
HDAC1 (122257912): probable histone deacetylase 1-B [K06067; EC 3.5.1.98]
122257409: ubiquitin-conjugating enzyme E2-17 kDa [K06689; EC 2.3.2.23]
caly (122246638): ubiquitin carboxyl-terminal hydrolase calypso-like isoform X1 [K08588; EC 3.4.19.12]
122258199: transcriptional repressor protein YY1-like [K09201]
FoxK (122255875): forkhead box protein K2-like isoform X1 [K09404]
sxc (122264100): UDP-N-acetylglucosamine--peptide N-acetylglucosaminyltransferase 110 kDa subunit-like isoform X1 [K09667; EC 2.4.1.255]
122261948: lysine-specific demethylase 2A-like [K10276; EC 1.14.11.27]
Sce (122251548): E3 ubiquitin-protein ligase RING1-like [K10695; EC 2.3.2.27]
Caf1-55 (122260468): chromatin assembly factor 1 p55 subunit isoform X1 [K10752]
E(z) (122252149): histone-lysine N-methyltransferase E(z)-like isoform X1 [K11430; EC 2.1.1.356]
122244065: chromobox protein homolog 8-like [K11455]
122265198: polyhomeotic-like protein 2 isoform X1 [K11458]
Scm (122255455): polycomb protein Scm-like isoform X1 [K11461]
122246554: polycomb protein EED-like isoform X1 [K11462]
Su(z)12 (122244550): polycomb protein suz12-A-like isoform X1 [K11463]
RYBP (122266013): YY1-associated factor 2-like isoform X1 [K11468]
Asx (122252148): polycomb protein Asx-like isoform X1 [K11471]
122247059: PHD finger protein 19-like isoform X1 [K11485]
l(3)73Ah (122244514): polycomb group RING finger protein 3-like [K11488]
122255256: chromobox protein homolog 1-like isoform X1 [K11586]
122264377: chromobox protein homolog 1-like [K11586]
122265707: chromobox protein homolog 1-like [K11586]
122266239: chromobox protein homolog 1-like [K11586]
122266671: chromobox protein homolog 1-like [K11586]
wap (122243625): DDB1- and CUL4-associated factor 7 isoform X1 [K11805]
122246263: ubiquitin carboxyl-terminal hydrolase 7-like [K11838; EC 3.4.19.12]
Usp16-45 (122255836): ubiquitin carboxyl-terminal hydrolase 16/45 [K11844; EC 3.4.19.12]
122260681: pre-rRNA-processing protein IPI1 [K14827]
wds (122253229): WD repeat-containing protein 5 [K14963]
Hcf (122252324): host cell factor 2-like [K14966]
122248226: uncharacterized protein LOC122248226 [K17452]
